Organism: Aspergillus sydowii CBS 593.65. Proteins placed by automatic annotation (unreviewed entries).

Member: ribonucleoside-diphosphate reductase (EC 1.17.4.1). Genes: ASPSYDRAFT_51223 (A0A1L9T0Z5)
  a 2'-deoxyribonucleoside 5'-diphosphate + [thioredoxin]-disulfide + H2O = a ribonucleoside 5'-diphosphate + [thioredoxin]-dithiol [RHEA:23252]

Pathway: DNA replication (genetic information processing) in Aspergillus sydowii CBS 593.65.
